XMP biosynthesis via de novo pathway in Oligella urethralis DNF00040

Class: Purine metabolism. Proteins placed by automatic annotation (unreviewed entries).

Sub-pathway: XMP from IMP
Step 1 of 1: IMP dehydrogenase (EC 1.1.1.205). Genes: guaB (HMPREF2130_08800, A0A095Z447)
  IMP + NAD(+) + H2O = XMP + NADH + H(+) [RHEA:11708]
